One subsystem of EMBL GEMs Actinopolyspora halophila DSM 43834, a genome-scale metabolic model of Actinopolyspora halophila DSM 43834: 13 reactions and 20 genes.
The model file names no subsystems; reactions are grouped by the subsystem or pathway that their identifiers have in BiGG, VMH, KEGG or MetaCyc, so a group may be only a fragment of its pathway.

reaction | equation | compartment | EC | gene rule | PMID
Aspartate kinase | L-Aspartate + ATP <-> 4-Phospho-L-aspartate + ADP | cytosol | 2.7.2.4 | WP_017972834.1 | -
Aspartate-semialdehyde dehydrogenase | L-Aspartate 4-semialdehyde + NADP+ + Phosphate <-> 4-Phospho-L-aspartate + H+ + NADPH | cytosol | 1.2.1.11 | WP_017972835.1 | -
L-allo-threonine dehydrogenase | L-Allo-threonine + NADP+ <-> L-2-Amino-3-oxobutanoate + H+ + NADPH | cytosol | 1.1.1.381 | WP_017976948.1 | -
Homoserine dehydrogenase (NADPH) | L-Homoserine + NADP+ <-> L-Aspartate 4-semialdehyde + H+ + NADPH | cytosol | 1.1.1.3 | WP_017973614.1 | -
Dihydrodipicolinate synthase | L-Aspartate 4-semialdehyde + Pyruvate -> 2,3-Dihydrodipicolinate + H+ + 2 H2O | cytosol | - | WP_017975628.1 or WP_033374582.1 | -
Dihydrodipicolinate reductase (NADPH) | 2,3-Dihydrodipicolinate + H+ + NADPH -> NADP+ + 2,3,4,5-Tetrahydrodipicolinate | cytosol | 1.3.1.26 | WP_026152238.1 | -
Tetrahydrodipicolinate succinylase | H2O + Succinyl-CoA + 2,3,4,5-Tetrahydrodipicolinate -> CoA + N-Succinyl-2-L-amino-6-oxoheptanedioate | cytosol | 2.3.1.117 | WP_017976447.1 | -
Succinyldiaminopimelate transaminase | 2-Oxoglutarate + N-Succinyl-LL-2,6-diaminoheptanedioate <-> L-Glutamate + N-Succinyl-2-L-amino-6-oxoheptanedioate | cytosol | 2.6.1.17 | WP_017976449.1 or WP_026152779.1 | -
Homoserine kinase | ATP + L-Homoserine -> ADP + H+ + O-Phospho-L-homoserine | cytosol | 2.7.1.39 | WP_017973616.1 | -
Threonine synthase | H2O + O-Phospho-L-homoserine -> Phosphate + L-Threonine | cytosol | 4.2.3.1 | WP_017976454.1 or WP_026152175.1 or WP_033375299.1 | -
Succinyl-diaminopimelate desuccinylase | H2O + N-Succinyl-LL-2,6-diaminoheptanedioate -> LL-2,6-Diaminoheptanedioate + Succinate | cytosol | 3.5.1.18 | WP_017975800.1 or WP_017976446.1 or WP_017977130.1 | -
Diaminopimelate epimerase | LL-2,6-Diaminoheptanedioate <-> Meso-2,6-Diaminoheptanedioate | cytosol | 5.1.1.7 | WP_017976166.1 | -
Diaminopimelate decarboxylase | Meso-2,6-Diaminoheptanedioate + H+ -> CO2 + L-Lysine | cytosol | 4.1.1.20 | WP_017975748.1 or WP_026152128.1 | -

Subsystem: Threonine and Lysine Metabolism